Pathway: Phenylalanine, tyrosine and tryptophan biosynthesis - Wenyingzhuangia fucanilytica
KEGG pathway wfu00400
Organism: Wenyingzhuangia fucanilytica (Prokaryotes > Bacteria > Bacteroidota > Wenyingzhuangia)
Derived from the reference map by orthology, which does not show that the pathway is active here.
Class: Metabolism > Amino acid metabolism

Tryptophan biosynthesis, chorismate => tryptophan (module M00023, complete in this genome):
Step 1: Chorismate => Anthranilate. Chorismate + Ammonia <=> Anthranilate + Pyruvate + H2O (R00985, EC 4.1.3.27). Catalysed by anthranilate synthase component I: AXE80_00580; anthranilate synthase component II: AXE80_00585. Alternatively: Chorismate + L-Glutamine <=> Anthranilate + Pyruvate + L-Glutamate (R00986, EC 4.1.3.27). Catalysed by anthranilate synthase component I: AXE80_00580; anthranilate synthase component II: AXE80_00585.
Step 2: Anthranilate <=> N-(5-Phospho-D-ribosyl)anthranilate. N-(5-Phospho-D-ribosyl)anthranilate + Diphosphate <=> Anthranilate + 5-Phospho-alpha-D-ribose 1-diphosphate (R01073, EC 2.4.2.18). Catalysed by anthranilate phosphoribosyltransferase: AXE80_00590.
Step 3: N-(5-Phospho-D-ribosyl)anthranilate <=> 1-(2-Carboxyphenylamino)-1-deoxy-D-ribulose 5-phosphate (R03509, EC 5.3.1.24). Catalysed by phosphoribosylanthranilate isomerase: AXE80_00600.
Step 4: 1-(2-Carboxyphenylamino)-1-deoxy-D-ribulose 5-phosphate <=> Indoleglycerol phosphate. 1-(2-Carboxyphenylamino)-1-deoxy-D-ribulose 5-phosphate <=> Indoleglycerol phosphate + CO2 + H2O (R03508, EC 4.1.1.48). Catalysed by indole-3-glycerol phosphate synthase: AXE80_00595.
Step 5: Indoleglycerol phosphate <=> L-Tryptophan. L-Serine + Indoleglycerol phosphate <=> L-Tryptophan + D-Glyceraldehyde 3-phosphate + H2O (R02722, EC 4.2.1.20). Catalysed by tryptophan synthase alpha chain: AXE80_00610; tryptophan synthase beta chain: AXE80_00605.

Shikimate pathway, phosphoenolpyruvate + erythrose-4P => chorismate (module M00022, partly present):
Step 1: Phosphoenolpyruvate + D-Erythrose 4-phosphate => 2-Dehydro-3-deoxy-D-arabino-heptonate 7-phosphate. Reaction R01826. No gene is listed for this step.
Step 2: 2-Dehydro-3-deoxy-D-arabino-heptonate 7-phosphate => 3-Dehydroquinate. 2-Dehydro-3-deoxy-D-arabino-heptonate 7-phosphate <=> 3-Dehydroquinate + Orthophosphate (R03083, EC 4.2.3.4). Catalysed by 3-dehydroquinate synthase: AXE80_06520.
Step 3: 3-Dehydroquinate <=> 3-Dehydroshikimate. 3-Dehydroquinate <=> 3-Dehydroshikimate + H2O (R03084, EC 4.2.1.10). Catalysed by 3-dehydroquinate dehydratase II: AXE80_08510.
Step 4: 3-Dehydroshikimate <=> Shikimate. Reaction R02413. No gene is listed for this step.
Step 5: Shikimate => Shikimate 3-phosphate. ATP + Shikimate <=> ADP + Shikimate 3-phosphate (R02412, EC 2.7.1.71). Catalysed by shikimate kinase: AXE80_02970.
Step 6: Shikimate 3-phosphate <=> 5-O-(1-Carboxyvinyl)-3-phosphoshikimate. Phosphoenolpyruvate + Shikimate 3-phosphate <=> Orthophosphate + 5-O-(1-Carboxyvinyl)-3-phosphoshikimate (R03460, EC 2.5.1.19). Catalysed by 3-phosphoshikimate 1-carboxyvinyltransferase: AXE80_12245.
Step 7: 5-O-(1-Carboxyvinyl)-3-phosphoshikimate => Chorismate. 5-O-(1-Carboxyvinyl)-3-phosphoshikimate <=> Chorismate + Orthophosphate (R01714, EC 4.2.3.5). Catalysed by chorismate synthase: AXE80_10235.

Phenylalanine biosynthesis, chorismate => phenylpyruvate => phenylalanine (module M00024, partly present):
Step 1: Chorismate <=> Prephenate (R01715, EC 5.4.99.5). Catalysed by chorismate mutase: AXE80_01170.
Step 2: Prephenate => Phenylpyruvate. Prephenate <=> Phenylpyruvate + H2O + CO2 (R01373, EC 4.2.1.51). Catalysed by prephenate dehydratase: AXE80_01155.
Step 3: Phenylpyruvate <=> L-Phenylalanine. L-Phenylalanine + 2-Oxoglutarate <=> Phenylpyruvate + L-Glutamate (R00694, EC 2.6.1.1, 2.6.1.9). Catalysed by aspartate aminotransferase: AXE80_00780, AXE80_05285; histidinol-phosphate aminotransferase: AXE80_04315.

Tyrosine biosynthesis, chorismate => HPP => tyrosine (module M00025, partly present):
Step 1: Chorismate <=> Prephenate. Reaction R01715 (AXE80_01170), as in step 1 of module M00024.
Step 2: Prephenate <=> 3-(4-Hydroxyphenyl)pyruvate. Prephenate + NAD+ <=> 3-(4-Hydroxyphenyl)pyruvate + CO2 + NADH + H+ (R01728, EC 1.3.1.12). Catalysed by prephenate dehydrogenase: AXE80_01165.
Step 3: 3-(4-Hydroxyphenyl)pyruvate <=> L-Tyrosine. L-Tyrosine + 2-Oxoglutarate <=> 3-(4-Hydroxyphenyl)pyruvate + L-Glutamate (R00734, EC 2.6.1.1, 2.6.1.9). Catalysed by aspartate aminotransferase: AXE80_00780, AXE80_05285; histidinol-phosphate aminotransferase: AXE80_04315.

Further reactions:
- L-Arogenate => L-Phenylalanine. L-Arogenate <=> L-Phenylalanine + H2O + CO2 (R00691, EC 4.2.1.51). Catalysed by prephenate dehydratase: AXE80_01155.
- Indoleglycerol phosphate <=> Indole. Indoleglycerol phosphate <=> Indole + D-Glyceraldehyde 3-phosphate (R02340, EC 4.2.1.20). Catalysed by tryptophan synthase alpha chain: AXE80_00610; tryptophan synthase beta chain: AXE80_00605.
- Indole => L-Tryptophan. L-Serine + Indole <=> L-Tryptophan + H2O (R00674, EC 4.2.1.20). Catalysed by tryptophan synthase alpha chain: AXE80_00610; tryptophan synthase beta chain: AXE80_00605.

Modules complete in this genome:
- Tryptophan biosynthesis, chorismate => tryptophan (M00023)
